Regulon: LOC103869569 targets
Species: Brassica rapa
Database: PlantRegMap

Genes with the motif in their promoter (1187):
LOC103827575 LOC103827597 LOC103827871 LOC103827891 LOC103828038 LOC103828184 LOC103828212 LOC103828219 LOC103828224 LOC103828238 LOC103828239 LOC103828250 LOC103828269 LOC103828302 LOC103828317 LOC103828322 LOC103828338 LOC103828446 LOC103828460 LOC103828499 LOC103828540 LOC103828550 LOC103828614 LOC103828834 LOC103828839
LOC103828850 LOC103828913 LOC103828959 LOC103828972 LOC103828982 LOC103829008 LOC103829017 LOC103829043 LOC103829057 LOC103829140 LOC103829191 LOC103829268 LOC103829292 LOC103829293 LOC103829327 LOC103829402 LOC103829448 LOC103829491 LOC103829492 LOC103829604 LOC103829623 LOC103829624 LOC103829815 LOC103829818 LOC103829885
LOC103829914 LOC103829920 LOC103830034 LOC103830058 LOC103830093 LOC103830154 LOC103830158 LOC103830217 LOC103830240 LOC103830241 LOC103830364 LOC103830395 LOC103830398 LOC103830492 LOC103830605 LOC103830640 LOC103830643 LOC103830683 LOC103830712 LOC103830742 LOC103830785 LOC103830794 LOC103830838 LOC103830948 LOC103831009
LOC103831147 LOC103831149 LOC103831236 LOC103831315 LOC103831329 LOC103831345 LOC103831381 LOC103831390 LOC103831428 LOC103831443 LOC103831482 LOC103831569 LOC103831575 LOC103831660 LOC103831766 LOC103831778 LOC103831784 LOC103831864 LOC103831908 LOC103831914 LOC103831970 LOC103831975 LOC103832074 LOC103832103 LOC103832261
LOC103832282 LOC103832283 LOC103832341 LOC103832342 LOC103832358 LOC103832362 LOC103832371 LOC103832408 LOC103832438 LOC103832625 LOC103832664 LOC103832679 LOC103832720 LOC103833030 LOC103833095 LOC103833108 LOC103833143 LOC103833231 LOC103833267 LOC103833402 LOC103833426 LOC103833473 LOC103833509 LOC103833658 LOC103833686
LOC103833696 LOC103833697 LOC103833718 LOC103833750 LOC103833794 LOC103833824 LOC103833953 LOC103834060 LOC103834097 LOC103834116 LOC103834117 LOC103834190 LOC103834291 LOC103834300 LOC103834302 LOC103834356 LOC103834360 LOC103834366 LOC103834378 LOC103834413 LOC103834424 LOC103834428 LOC103834439 LOC103834474 LOC103834490
LOC103834497 LOC103834513 LOC103834524 LOC103834617 LOC103834638 LOC103834729 LOC103834766 LOC103834844 LOC103834845 LOC103834874 LOC103835017 LOC103835039 LOC103835057 LOC103835093 LOC103835099 LOC103835177 LOC103835208 LOC103835209 LOC103835241 LOC103835244 LOC103835245 LOC103835246 LOC103835263 LOC103835304 LOC103835318
LOC103835319 LOC103835399 LOC103835522 LOC103835592 LOC103835661 LOC103835716 LOC103835721 LOC103835758 LOC103835767 LOC103835798 LOC103835804 LOC103835873 LOC103835911 LOC103835935 LOC103835949 LOC103835992 LOC103836040 LOC103836095 LOC103836120 LOC103836163 LOC103836187 LOC103836228 LOC103836251 LOC103836252 LOC103836310
LOC103836412 LOC103836447 LOC103836454 LOC103836470 LOC103836471 LOC103836670 LOC103836702 LOC103836809 LOC103836828 LOC103836843 LOC103836866 LOC103836918 LOC103836996 LOC103837008 LOC103837104 LOC103837145 LOC103837151 LOC103837155 LOC103837186 LOC103837198 LOC103837281 LOC103837320 LOC103837321 LOC103837324 LOC103837330
LOC103837355 LOC103837403 LOC103837466 LOC103837485 LOC103837559 LOC103837606 LOC103837753 LOC103837759 LOC103837760 LOC103837767 LOC103837777 LOC103837779 LOC103837780 LOC103837799 LOC103837806 LOC103837835 LOC103837838 LOC103837882 LOC103837885 LOC103837946 LOC103837984 LOC103838006 LOC103838019 LOC103838052 LOC103838170
LOC103838213 LOC103838235 LOC103838297 LOC103838299 LOC103838315 LOC103838335 LOC103838355 LOC103838382 LOC103838469 LOC103838535 LOC103838590 LOC103838596 LOC103838632 LOC103838750 LOC103838775 LOC103838788 LOC103838876 LOC103838892 LOC103838949 LOC103838976 LOC103838991 LOC103838998 LOC103839126 LOC103839304 LOC103839328
LOC103839343 LOC103839355 LOC103839383 LOC103839389 LOC103839406 LOC103839415 LOC103839428 LOC103839447 LOC103839453 LOC103839480 LOC103839505 LOC103839543 LOC103839562 LOC103839571 LOC103839643 LOC103839676 LOC103839679 LOC103839683 LOC103839739 LOC103839749 LOC103840068 LOC103840094 LOC103840104 LOC103840123 LOC103840140
LOC103840158 LOC103840303 LOC103840304 LOC103840306 LOC103840310 LOC103840333 LOC103840334 LOC103840392 LOC103840450 LOC103840453 LOC103840473 LOC103840508 LOC103840514 LOC103840627 LOC103840727 LOC103840750 LOC103840757 LOC103840813 LOC103840902 LOC103840938 LOC103841005 LOC103841046 LOC103841177 LOC103841211 LOC103841312
LOC103841424 LOC103841431 LOC103841448 LOC103841479 LOC103841544 LOC103841594 LOC103841597 LOC103841608 LOC103841629 LOC103841644 LOC103841659 LOC103841695 LOC103841703 LOC103841716 LOC103841721 LOC103841722 LOC103841725 LOC103841735 LOC103841792 LOC103841830 LOC103841891 LOC103841893 LOC103841906 LOC103841913 LOC103841957
LOC103841987 LOC103842017 LOC103842121 LOC103842171 LOC103842294 LOC103842300 LOC103842351 LOC103842352 LOC103842359 LOC103842414 LOC103842435 LOC103842496 LOC103842507 LOC103842561 LOC103842586 LOC103842626 LOC103842627 LOC103842645 LOC103842693 LOC103842724 LOC103842770 LOC103842881 LOC103842890 LOC103842892 LOC103842903
LOC103842961 LOC103842971 LOC103843068 LOC103843098 LOC103843167 LOC103843190 LOC103843195 LOC103843200 LOC103843224 LOC103843274 LOC103843275 LOC103843316 LOC103843454 LOC103843485 LOC103843492 LOC103843495 LOC103843496 LOC103843499 LOC103843500 LOC103843501 LOC103843551 LOC103843592 LOC103843605 LOC103843614 LOC103843615
LOC103843643 LOC103843727 LOC103843760 LOC103843768 LOC103843844 LOC103843948 LOC103843988 LOC103844048 LOC103844085 LOC103844156 LOC103844190 LOC103844306 LOC103844308 LOC103844412 LOC103844496 LOC103844542 LOC103844545 LOC103844573 LOC103844578 LOC103844649 LOC103844724 LOC103844804 LOC103844850 LOC103844874 LOC103844946
LOC103845010 LOC103845077 LOC103845148 LOC103845178 LOC103845214 LOC103845253 LOC103845261 LOC103845329 LOC103845363 LOC103845415 LOC103845416 LOC103845432 LOC103845451 LOC103845468 LOC103845529 LOC103845679 LOC103845749 LOC103845795 LOC103845896 LOC103845934 LOC103845945 LOC103845992 LOC103846014 LOC103846061 LOC103846093
LOC103846094 LOC103846105 LOC103846109 LOC103846120 LOC103846220 LOC103846222 LOC103846298 LOC103846350 LOC103846364 LOC103846420 LOC103846423 LOC103846428 LOC103846462 LOC103846556 LOC103846604 LOC103846739 LOC103846740 LOC103846776 LOC103846944 LOC103847031 LOC103847069 LOC103847106 LOC103847159 LOC103847208 LOC103847263
LOC103847366 LOC103847520 LOC103847537 LOC103847541 LOC103847562 LOC103847574 LOC103847585 LOC103847807 LOC103847908 LOC103848105 LOC103848187 LOC103848194 LOC103848233 LOC103848244 LOC103848261 LOC103848285 LOC103848292 LOC103848433 LOC103848473 LOC103848479 LOC103848484 LOC103848506 LOC103848522 LOC103848545 LOC103848669
LOC103848856 LOC103848899 LOC103848928 LOC103848951 LOC103849243 LOC103849272 LOC103849283 LOC103849402 LOC103849450 LOC103849512 LOC103849524 LOC103849600 LOC103849612 LOC103849690 LOC103849732 LOC103849734 LOC103849739 LOC103849799 LOC103849832 LOC103849840 LOC103849870 LOC103849902 LOC103849921 LOC103850015 LOC103850018
LOC103850070 LOC103850125 LOC103850159 LOC103850169 LOC103850171 LOC103850220 LOC103850272 LOC103850273 LOC103850289 LOC103850344 LOC103850402 LOC103850468 LOC103850477 LOC103850506 LOC103850507 LOC103850519 LOC103850532 LOC103850546 LOC103850562 LOC103850587 LOC103850604 LOC103850712 LOC103850760 LOC103850761 LOC103850798
LOC103850918 LOC103850925 LOC103850962 LOC103850969 LOC103850979 LOC103850980 LOC103851036 LOC103851137 LOC103851138 LOC103851146 LOC103851147 LOC103851161 LOC103851162 LOC103851193 LOC103851224 LOC103851227 LOC103851236 LOC103851250 LOC103851332 LOC103851365 LOC103851473 LOC103851571 LOC103851612 LOC103851666 LOC103851793
LOC103851815 LOC103851863 LOC103851898 LOC103851914 LOC103851931 LOC103851944 LOC103851952 LOC103851979 LOC103851981 LOC103852039 LOC103852096 LOC103852109 LOC103852174 LOC103852196 LOC103852279 LOC103852280 LOC103852353 LOC103852371 LOC103852466 LOC103852471 LOC103852477 LOC103852521 LOC103852534 LOC103852642 LOC103852696
LOC103852768 LOC103852780 LOC103852816 LOC103852896 LOC103852935 LOC103852958 LOC103852977 LOC103852989 LOC103853006 LOC103853062 LOC103853074 LOC103853094 LOC103853149 LOC103853204 LOC103853336 LOC103853376 LOC103853384 LOC103853407 LOC103853412 LOC103853424 LOC103853478 LOC103853491 LOC103853509 LOC103853519 LOC103853714
LOC103853724 LOC103853732 LOC103853802 LOC103853838 LOC103853951 LOC103854082 LOC103854101 LOC103854168 LOC103854192 LOC103854194 LOC103854322 LOC103854328 LOC103854333 LOC103854345 LOC103854368 LOC103854379 LOC103854396 LOC103854415 LOC103854420 LOC103854573 LOC103854578 LOC103854666 LOC103854701 LOC103854729 LOC103854806
LOC103854834 LOC103854934 LOC103854974 LOC103855002 LOC103855014 LOC103855058 LOC103855100 LOC103855114 LOC103855122 LOC103855184 LOC103855261 LOC103855434 LOC103855532 LOC103855594 LOC103855635 LOC103855695 LOC103855704 LOC103855716 LOC103855729 LOC103855824 LOC103855858 LOC103855914 LOC103855945 LOC103855997 LOC103856043
LOC103856184 LOC103856204 LOC103856235 LOC103856242 LOC103856287 LOC103856383 LOC103856417 LOC103856533 LOC103856655 LOC103856732 LOC103856782 LOC103856811 LOC103856814 LOC103856830 LOC103856835 LOC103856870 LOC103856885 LOC103856887 LOC103856912 LOC103856917 LOC103856948 LOC103856950 LOC103856951 LOC103856987 LOC103856997
LOC103856998 LOC103857003 LOC103857130 LOC103857138 LOC103857214 LOC103857237 LOC103857288 LOC103857301 LOC103857317 LOC103857320 LOC103857364 LOC103857387 LOC103857423 LOC103857434 LOC103857440 LOC103857455 LOC103857478 LOC103857479 LOC103857566 LOC103857569 LOC103857609 LOC103857689 LOC103857749 LOC103857779 LOC103857821
LOC103857907 LOC103857958 LOC103858018 LOC103858019 LOC103858026 LOC103858027 LOC103858161 LOC103858233 LOC103858325 LOC103858336 LOC103858434 LOC103858440 LOC103858706 LOC103858708 LOC103858747 LOC103858807 LOC103858898 LOC103858903 LOC103858937 LOC103858955 LOC103858974 LOC103858994 LOC103859021 LOC103859041 LOC103859085
LOC103859093 LOC103859163 LOC103859236 LOC103859290 LOC103859298 LOC103859357 LOC103859358 LOC103859390 LOC103859445 LOC103859491 LOC103859561 LOC103859624 LOC103859633 LOC103859641 LOC103859642 LOC103859735 LOC103859818 LOC103859900 LOC103859953 LOC103860059 LOC103860128 LOC103860137 LOC103860141 LOC103860149 LOC103860173
LOC103860184 LOC103860186 LOC103860465 LOC103860498 LOC103860629 LOC103860630 LOC103860726 LOC103860749 LOC103860770 LOC103860892 LOC103861002 LOC103861058 LOC103861153 LOC103861158 LOC103861160 LOC103861187 LOC103861200 LOC103861217 LOC103861377 LOC103861379 LOC103861425 LOC103861494 LOC103861576 LOC103861603 LOC103861632
LOC103861633 LOC103861653 LOC103861693 LOC103861742 LOC103861790 LOC103861834 LOC103861846 LOC103861887 LOC103861893 LOC103861897 LOC103861944 LOC103861949 LOC103861957 LOC103861968 LOC103861991 LOC103862030 LOC103862044 LOC103862108 LOC103862111 LOC103862115 LOC103862131 LOC103862183 LOC103862293 LOC103862331 LOC103862342
LOC103862347 LOC103862351 LOC103862408 LOC103862455 LOC103862468 LOC103862470 LOC103862497 LOC103862536 LOC103862592 LOC103862676 LOC103862691 LOC103862707 LOC103862729 LOC103862746 LOC103862876 LOC103862889 LOC103862953 LOC103862972 LOC103862975 LOC103862994 LOC103862998 LOC103863015 LOC103863088 LOC103863089 LOC103863107
LOC103863108 LOC103863116 LOC103863323 LOC103863324 LOC103863340 LOC103863364 LOC103863447 LOC103863555 LOC103863576 LOC103863577 LOC103863581 LOC103863609 LOC103863662 LOC103863684 LOC103863703 LOC103863757 LOC103863764 LOC103863809 LOC103863890 LOC103863891 LOC103863894 LOC103863936 LOC103863978 LOC103864000 LOC103864017
LOC103864160 LOC103864162 LOC103864242 LOC103864280 LOC103864334 LOC103864349 LOC103864360 LOC103864438 LOC103864515 LOC103864520 LOC103864577 LOC103864600 LOC103864646 LOC103864778 LOC103864789 LOC103864834 LOC103864835 LOC103864853 LOC103864914 LOC103864936 LOC103864959 LOC103865122 LOC103865123 LOC103865173 LOC103865226
LOC103865230 LOC103865243 LOC103865253 LOC103865254 LOC103865268 LOC103865310 LOC103865324 LOC103865395 LOC103865396 LOC103865398 LOC103865418 LOC103865427 LOC103865436 LOC103865460 LOC103865461 LOC103865474 LOC103865478 LOC103865489 LOC103865509 LOC103865557 LOC103865581 LOC103865637 LOC103865689 LOC103865790 LOC103865852
LOC103865856 LOC103865923 LOC103865929 LOC103865998 LOC103866008 LOC103866028 LOC103866093 LOC103866094 LOC103866105 LOC103866170 LOC103866177 LOC103866201 LOC103866236 LOC103866254 LOC103866323 LOC103866340 LOC103866347 LOC103866368 LOC103866410 LOC103866412 LOC103866448 LOC103866481 LOC103866540 LOC103866557 LOC103866581
LOC103866680 LOC103866744 LOC103866952 LOC103866975 LOC103867012 LOC103867134 LOC103867152 LOC103867173 LOC103867205 LOC103867232 LOC103867252 LOC103867259 LOC103867322 LOC103867359 LOC103867446 LOC103867447 LOC103867449 LOC103867452 LOC103867454 LOC103867463 LOC103867509 LOC103867511 LOC103867620 LOC103867625 LOC103867633
LOC103867676 LOC103867693 LOC103867769 LOC103867794 LOC103867800 LOC103867811 LOC103867815 LOC103867840 LOC103867846 LOC103867941 LOC103867960 LOC103867962 LOC103867969 LOC103868048 LOC103868084 LOC103868096 LOC103868111 LOC103868119 LOC103868136 LOC103868260 LOC103868308 LOC103868324 LOC103868357 LOC103868397 LOC103868477
LOC103868491 LOC103868512 LOC103868615 LOC103868630 LOC103868731 LOC103868931 LOC103868997 LOC103869161 LOC103869180 LOC103869234 LOC103869265 LOC103869284 LOC103869316 LOC103869334 LOC103869356 LOC103869404 LOC103869449 LOC103869510 LOC103869522 LOC103869538 LOC103869599 LOC103869615 LOC103869643 LOC103869702 LOC103869710
LOC103869723 LOC103869724 LOC103869760 LOC103869786 LOC103869800 LOC103869812 LOC103869813 LOC103869817 LOC103869847 LOC103869866 LOC103869925 LOC103870001 LOC103870007 LOC103870012 LOC103870047 LOC103870071 LOC103870114 LOC103870155 LOC103870247 LOC103870266 LOC103870308 LOC103870309 LOC103870358 LOC103870377 LOC103870408
LOC103870409 LOC103870476 LOC103870512 LOC103870529 LOC103870532 LOC103870536 LOC103870623 LOC103870779 LOC103870795 LOC103870939 LOC103870988 LOC103871021 LOC103871106 LOC103871108 LOC103871205 LOC103871309 LOC103871326 LOC103871341 LOC103871366 LOC103871387 LOC103871472 LOC103871576 LOC103871605 LOC103871667 LOC103871670
LOC103871682 LOC103871723 LOC103871795 LOC103871823 LOC103871845 LOC103871855 LOC103871942 LOC103871973 LOC103872008 LOC103872009 LOC103872073 LOC103872077 LOC103872106 LOC103872134 LOC103872147 LOC103872160 LOC103872167 LOC103872200 LOC103872235 LOC103872236 LOC103872317 LOC103872318 LOC103872323 LOC103872372 LOC103872401
LOC103872460 LOC103872480 LOC103872503 LOC103872504 LOC103872536 LOC103872540 LOC103872638 LOC103872668 LOC103872669 LOC103872884 LOC103873016 LOC103873019 LOC103873051 LOC103873108 LOC103873204 LOC103873265 LOC103873340 LOC103873352 LOC103873364 LOC103873422 LOC103873429 LOC103873442 LOC103873451 LOC103873535 LOC103873559
LOC103873588 LOC103873602 LOC103873603 LOC103873711 LOC103873767 LOC103873778 LOC103873779 LOC103873953 LOC103873962 LOC103873982 LOC103873996 LOC103874005 LOC103874081 LOC103874084 LOC103874105 LOC103874113 LOC103874142 LOC103874175 LOC103874226 LOC103874361 LOC103874381 LOC103874396 LOC103874405 LOC103874432 LOC103874433
LOC103874443 LOC103874536 LOC103874560 LOC103874590 LOC103874627 LOC103874642 LOC103874646 LOC103874703 LOC103874781 LOC103874831 LOC103874887 LOC103874929 LOC103874955 LOC103874980 LOC103875044 LOC103875071 LOC103875076 LOC103875082 LOC103875270 LOC103875277 LOC103875321 LOC103875426 LOC103875439 TRNAA-CGC TRNAC-GCA
TRNAD-GUC TRNAF-GAA TRNAG-GCC TRNAG-UCC TRNAK-CUU TRNAM-CAU TRNAR-ACG TRNAR-UCG TRNAR-UCU TRNAS-CGA TRNAV-CAC TRNAW-CCA
